EMBL GEMs Hellea balneolensis DSM 19091: Alanine and Aspartate Metabolism
Organism: Hellea balneolensis DSM 19091
6 reactions and 8 genes.
The model file names no subsystems; reactions are grouped by the subsystem or pathway that their identifiers have in BiGG, VMH, KEGG or MetaCyc, so a group may be only a fragment of its pathway.

1. Alanine racemase (ALAR), EC 5.1.1.1
   L-Alanine <=> D-Alanine  (cytosol)
   Genes: WP_051279635.1

2. D-Amino acid dehydrogenase (DAAD), EC 1.4.99.1
   D-Alanine + FAD + H2O => FADH2 + Ammonium + Pyruvate  (cytosol)
   Genes: WP_026942277.1

3. L-alanine transaminase (ALATA_L), EC 2.6.1.2
   2-Oxoglutarate + L-Alanine <=> L-Glutamate + Pyruvate  (cytosol)
   Genes: WP_026940558.1

4. Aspartate transaminase (ASPTA), EC 2.6.1.1
   2-Oxoglutarate + L-Aspartate <=> L-Glutamate + Oxaloacetate  (cytosol)
   Genes: WP_026941243.1 or WP_084168847.1

5. L-asparaginase (ASNN), EC 3.5.1.38
   L-Asparagine + H2O => L-Aspartate + Ammonium  (cytosol)
   Genes: WP_026941184.1 or WP_026942775.1

6. L-aspartate oxidase (ASPO1), EC 1.4.3.2
   L-Aspartate + H2O + O2 => Hydrogen peroxide + Ammonium + Oxaloacetate  (cytosol)
   Genes: WP_026941568.1

Genes: WP_051279635.1, WP_026940558.1, WP_026941184.1, WP_026942775.1, WP_026941568.1, WP_026941243.1, WP_084168847.1, WP_026942277.1